# Vesicle trafficking > post-Golgi trafficking > vesicle tethering > Golgin-mediated tethering > golgin (CASP)

Organism: Amborella trichopoda
Source: MapMan bin assignment (PLAZA 5.0)

Genes assigned to this bin (1):
- ATR0021G039

Identifier: 22.3.4.10.2
Parent bin: Vesicle trafficking > post-Golgi trafficking > vesicle tethering > Golgin-mediated tethering
